Organism: Azospirillum lipoferum 4B. Proteins placed by automatic annotation (unreviewed entries).

Sub-pathway: D-glyceraldehyde 3-phosphate and acetaldehyde from 2-deoxy-alpha-D-ribose 1-phosphate
Step 2 of 2: deoxyribose-phosphate aldolase (EC 4.1.2.4). Genes: deoC2 (AZOLI_p20637, G7ZCY9)
  2-deoxy-D-ribose 5-phosphate = D-glyceraldehyde 3-phosphate + acetaldehyde [RHEA:12821]

Pathway: 2-deoxy-D-ribose 1-phosphate degradation (carbohydrate degradation) in Azospirillum lipoferum 4B.
